One subsystem of AGORA2 Lachnospiraceae nov ERR2221369, a genome-scale metabolic model of Lachnospiraceae nov ERR2221369, version 2.01: 111 reactions and 105 genes.
Reactions are grouped by the subsystem they have in other AGORA2 strains.

reaction | equation | compartment | EC | gene rule | PMID
Demand for ATP, Cytosolic | ATP + H2O -> ADP + H+ + phosphate | cytoplasm | - | - | -
DNA replication | -> DNA replication | cytoplasm | - | (ERR2221369.contigs.RAST.CDS.2467 or ERR2221369.contigs.RAST.CDS.90) and ERR2221369.contigs.RAST.CDS.1975 and (ERR2221369.contigs.RAST.CDS.1516 or ERR2221369.contigs.RAST.CDS.914) and unknown gene and ERR2221369.contigs.RAST.CDS.365 and ERR2221369.contigs.RAST.CDS.1979 and ERR2221369.contigs.RAST.CDS.420 and ERR2221369.contigs.RAST.CDS.255 and ERR2221369.contigs.RAST.CDS.281 and unknown gene and ERR2221369.contigs.RAST.CDS.1159 and ERR2221369.contigs.RAST.CDS.595 and unknown gene and ERR2221369.contigs.RAST.CDS.694 and ERR2221369.contigs.RAST.CDS.1980 and ERR2221369.contigs.RAST.CDS.2367 and ERR2221369.contigs.RAST.CDS.1218 and ERR2221369.contigs.RAST.CDS.846 and ERR2221369.contigs.RAST.CDS.1976 and ERR2221369.contigs.RAST.CDS.1083 and unknown gene and (ERR2221369.contigs.RAST.CDS.498 or ERR2221369.contigs.RAST.CDS.3000) and ERR2221369.contigs.RAST.CDS.280 | -
Protein biosynthesis | -> Protein biosynthesis | cytoplasm | - | ERR2221369.contigs.RAST.CDS.537 and ERR2221369.contigs.RAST.CDS.2885 and ERR2221369.contigs.RAST.CDS.563 and ERR2221369.contigs.RAST.CDS.503 and ERR2221369.contigs.RAST.CDS.783 and ERR2221369.contigs.RAST.CDS.1731 and ERR2221369.contigs.RAST.CDS.1433 and ERR2221369.contigs.RAST.CDS.561 and ERR2221369.contigs.RAST.CDS.559 and unknown gene and ERR2221369.contigs.RAST.CDS.2327 and ERR2221369.contigs.RAST.CDS.671 and ERR2221369.contigs.RAST.CDS.810 and ERR2221369.contigs.RAST.CDS.552 and ERR2221369.contigs.RAST.CDS.547 and ERR2221369.contigs.RAST.CDS.147 and ERR2221369.contigs.RAST.CDS.2870 and unknown gene and ERR2221369.contigs.RAST.CDS.1726 and ERR2221369.contigs.RAST.CDS.550 and ERR2221369.contigs.RAST.CDS.148 and ERR2221369.contigs.RAST.CDS.1588 and unknown gene and ERR2221369.contigs.RAST.CDS.558 and ERR2221369.contigs.RAST.CDS.2224 and ERR2221369.contigs.RAST.CDS.539 and ERR2221369.contigs.RAST.CDS.567 and ERR2221369.contigs.RAST.CDS.811 and ERR2221369.contigs.RAST.CDS.566 and ERR2221369.contigs.RAST.CDS.2222 and ERR2221369.contigs.RAST.CDS.91 and ERR2221369.contigs.RAST.CDS.2702 and ERR2221369.contigs.RAST.CDS.554 and ERR2221369.contigs.RAST.CDS.919 and ERR2221369.contigs.RAST.CDS.564 and ERR2221369.contigs.RAST.CDS.2361 and (ERR2221369.contigs.RAST.CDS.2448 or ERR2221369.contigs.RAST.CDS.2645) and ERR2221369.contigs.RAST.CDS.1166 and ERR2221369.contigs.RAST.CDS.555 and ERR2221369.contigs.RAST.CDS.560 and ERR2221369.contigs.RAST.CDS.565 and unknown gene and ERR2221369.contigs.RAST.CDS.2700 and ERR2221369.contigs.RAST.CDS.556 and ERR2221369.contigs.RAST.CDS.549 and ERR2221369.contigs.RAST.CDS.1595 and ERR2221369.contigs.RAST.CDS.89 and ERR2221369.contigs.RAST.CDS.843 and unknown gene and ERR2221369.contigs.RAST.CDS.2223 and ERR2221369.contigs.RAST.CDS.551 and ERR2221369.contigs.RAST.CDS.155 and ERR2221369.contigs.RAST.CDS.1830 and ERR2221369.contigs.RAST.CDS.2529 and ERR2221369.contigs.RAST.CDS.557 and ERR2221369.contigs.RAST.CDS.784 and ERR2221369.contigs.RAST.CDS.257 and ERR2221369.contigs.RAST.CDS.2647 and ERR2221369.contigs.RAST.CDS.1292 and ERR2221369.contigs.RAST.CDS.152 and ERR2221369.contigs.RAST.CDS.1760 and unknown gene and ERR2221369.contigs.RAST.CDS.2009 and ERR2221369.contigs.RAST.CDS.2196 and unknown gene and ERR2221369.contigs.RAST.CDS.553 and ERR2221369.contigs.RAST.CDS.146 and ERR2221369.contigs.RAST.CDS.2530 and ERR2221369.contigs.RAST.CDS.437 and ERR2221369.contigs.RAST.CDS.818 and ERR2221369.contigs.RAST.CDS.504 and ERR2221369.contigs.RAST.CDS.540 and ERR2221369.contigs.RAST.CDS.1942 and (ERR2221369.contigs.RAST.CDS.920 or ERR2221369.contigs.RAST.CDS.3067) and ERR2221369.contigs.RAST.CDS.562 and ERR2221369.contigs.RAST.CDS.541 and ERR2221369.contigs.RAST.CDS.548 | -
RNA transcription | -> RNA transcription | cytoplasm | - | ERR2221369.contigs.RAST.CDS.1730 and ERR2221369.contigs.RAST.CDS.290 and unknown gene and ERR2221369.contigs.RAST.CDS.1981 and ERR2221369.contigs.RAST.CDS.2208 and ERR2221369.contigs.RAST.CDS.419 and (ERR2221369.contigs.RAST.CDS.990 or ERR2221369.contigs.RAST.CDS.2999 or ERR2221369.contigs.RAST.CDS.491) and ERR2221369.contigs.RAST.CDS.538 and unknown genes and ERR2221369.contigs.RAST.CDS.679 and ERR2221369.contigs.RAST.CDS.2209 and unknown gene | -
Boundary reactions, cytoplasm, leaves the system: 4-Hydroxy-benzyl alcohol; 5-deoxyribose; Hydroquinone; Biotin.
Boundary reactions, cytoplasm, both ways: 4,5-dihydroxy-2,3-pentanedione; Produced biomass; Peptidoglycan polymer (n-1 subunits).
Boundary reactions, extracellular, both ways: meso-2,6-Diaminoheptanedioate; Acetate; Acetaldehyde; N-acetyl-D-glucosamine; Adenosylcobalamin; L-alanyl-L-aspartate; L-alanyl-L-glutamine; L-alanyl-L-glutamate; L-alanylglycine; L-alanyl-L-histidine; L-alanyl-L-leucine; L-alanyl-L-threonine; L-arabinose; Arbutin; L-arginine; L-asparagine; Biotin; calcium(2+); Cob(I)alamin; Cob(II)alamin; Cadmium; cellobiose; L-cysteinylglycine; Chloride; Carbon dioxide; Co2+; chromate; Cu2+; laurate; 2-deoxy-D-ribose; Ethanol; Fe2+; Fe3+; Formate; D-Fructose; D-Galactose; galactitol; D-Glucosamine; glycolaldehyde; D-glucose; L-glutamine; L-glutamate; Glycine; Glycyl-L-asparagine; Glycyl-L-aspartate; glycine betaine; Glycerol 3-phosphate; Gly-Cys; Glycyl-L-glutamine; Glycyl-L-glutamate; Glycylleucine; Glycyl-L-methionine; Glycylphenylalanine; Glycylproline; Glycyl-L-tyrosine; proton; Water; Hg2+; Hypoxanthine; L-isoleucine; potassium; D-lactate; L-leucine; Maltose; D-Mannose; L-methionine; L-methionyl-L-alanine; magnesium; Mn2+; D-Mannitol; Menaquinone 7; Sodium; Ammonium; NMN; Nitrate; O2; octadecanoate (n-C18:0); Ornithine; Lead; L-phenylalanine; Protoheme; hydrogenphosphate; (R)-Pantothenate; L-proline; Putrescine; D-ribose; Riboflavin; Salicin; D-glucitol; sulfate; Spermidine; Succinate; Sucrose; Taurine; Thiamin; Trehalose; tetradecanoate (n-C14:0); L-tyrosine; L-valine; Zinc.

Subsystem: Exchange/demand reaction